Pathway: Other glycan degradation - Xanthomonas perforans
KEGG pathway xpe00511
Organism: Xanthomonas perforans (Prokaryotes > Bacteria > other Gammaproteobacteria > Xanthomonas)
Genes are placed on KEGG's reference pathway by orthology. The organism may not use every step.
Class: Metabolism > Glycan biosynthesis and metabolism

Genes
* BJD13_17700: beta-galactosidase [K01190; EC 3.2.1.23]
* BJD13_10070: beta-galactosidase [K01190; EC 3.2.1.23]
* BJD13_23540: beta-hexosaminidase [K12373; EC 3.2.1.52]
* BJD13_23535: beta-mannosidase [K01192; EC 3.2.1.25]
* BJD13_23550: alpha-L-fucosidase [K01206; EC 3.2.1.51]
* BJD13_10080: alpha-L-fucosidase [K01206; EC 3.2.1.51]
* BJD13_07710: alpha/beta hydrolase [K15923; EC 3.2.1.51]
* BJD13_23470: N(4)-(beta-N-acetylglucosaminyl)-L-asparaginase [K01444; EC 3.5.1.26]
* BJD13_10835: glycosyl hydrolase [K01201; EC 3.2.1.45]
